# Valine, leucine and isoleucine degradation - Pseudomonas taetrolens
KEGG pathway ptae00280
Organism: Pseudomonas taetrolens (Prokaryotes > Bacteria > other Gammaproteobacteria > Pseudomonas)
The steps and any description are KEGG's general ones. This genome's genes are matched to them by orthology.
Class: Metabolism > Amino acid metabolism

Leucine degradation, leucine => acetoacetate + acetyl-CoA (module M00036, complete in this genome):
1. L-Leucine <=> 4-Methyl-2-oxopentanoate. L-Leucine + 2-Oxoglutarate <=> 4-Methyl-2-oxopentanoate + L-Glutamate (R01090, EC 2.6.1.42). Catalysed by branched-chain amino acid aminotransferase: ilvE (NCTC10697_04126).
2. 4-Methyl-2-oxopentanoate + Enzyme N6-(lipoyl)lysine => [Dihydrolipoyllysine-residue (2-methylpropanoyl)transferase] S-(3-methylbutanoyl)dihydrolipoyllysine. 4-Methyl-2-oxopentanoate + Thiamin diphosphate <=> 3-Methyl-1-hydroxybutyl-ThPP + CO2 (R07601, EC 1.2.4.4). Catalysed by 2-oxoisovalerate dehydrogenase E1 component subunit alpha: bkdA1 (NCTC10697_02844); 2-oxoisovalerate dehydrogenase E1 component subunit beta: bkdA2 (NCTC10697_02845). Then: 3-Methyl-1-hydroxybutyl-ThPP + Enzyme N6-(lipoyl)lysine <=> [Dihydrolipoyllysine-residue (2-methylpropanoyl)transferase] S-(3-methylbutanoyl)dihydrolipoyllysine + Thiamin diphosphate (R07602, EC 1.2.4.4). Catalysed by 2-oxoisovalerate dehydrogenase E1 component subunit alpha: bkdA1; 2-oxoisovalerate dehydrogenase E1 component subunit beta: bkdA2.
3. [Dihydrolipoyllysine-residue (2-methylpropanoyl)transferase] S-(3-methylbutanoyl)dihydrolipoyllysine => 3-Methylbutanoyl-CoA + Enzyme N6-(dihydrolipoyl)lysine. 3-Methylbutanoyl-CoA + Enzyme N6-(dihydrolipoyl)lysine <=> CoA + [Dihydrolipoyllysine-residue (2-methylpropanoyl)transferase] S-(3-methylbutanoyl)dihydrolipoyllysine (R04097, EC 2.3.1.168). Catalysed by 2-oxoisovalerate dehydrogenase E2 component (dihydrolipoyl transacylase): bkdB (NCTC10697_02846).
4. Enzyme N6-(dihydrolipoyl)lysine => Enzyme N6-(lipoyl)lysine. Enzyme N6-(dihydrolipoyl)lysine + NAD+ <=> Enzyme N6-(lipoyl)lysine + NADH + H+ (R07618, EC 1.8.1.4). Catalysed by dihydrolipoyl dehydrogenase: lpdG (NCTC10697_01477), lpdV (NCTC10697_02847).
5. From the product of step 3: 3-Methylbutanoyl-CoA => 3-Methylcrotonyl-CoA. 3-Methylbutanoyl-CoA + FAD <=> 3-Methylcrotonyl-CoA + FADH2 (R04095, EC 1.3.8.4, 1.3.8.7). Catalysed by acyl-CoA dehydrogenase: NCTC10697_01933, NCTC10697_02328, bbsG (NCTC10697_03132); isovaleryl-CoA dehydrogenase: ivd (NCTC10697_03138).
6. 3-Methylcrotonyl-CoA => 3-Methylglutaconyl-CoA. ATP + 3-Methylcrotonyl-CoA + HCO3- <=> ADP + Orthophosphate + 3-Methylglutaconyl-CoA (R04138, EC 6.4.1.4). Catalysed by 3-methylcrotonyl-CoA carboxylase alpha subunit: accA2 (NCTC10697_03141); 3-methylcrotonyl-CoA carboxylase beta subunit: NCTC10697_03139.
7. 3-Methylglutaconyl-CoA <=> (S)-3-Hydroxy-3-methylglutaryl-CoA. (S)-3-Hydroxy-3-methylglutaryl-CoA <=> 3-Methylglutaconyl-CoA + H2O (R02085, EC 4.2.1.18). Catalysed by methylglutaconyl-CoA hydratase: menB (NCTC10697_03140).
8. (S)-3-Hydroxy-3-methylglutaryl-CoA => Acetoacetate. (S)-3-Hydroxy-3-methylglutaryl-CoA <=> Acetyl-CoA + Acetoacetate (R01360, EC 4.1.3.4). Catalysed by hydroxymethylglutaryl-CoA lyase: yngG (NCTC10697_01890), mvaB (NCTC10697_03135).

Further reactions:
L-Leucine <=> 4-Methyl-2-oxopentanoate. L-Leucine + H2O + NAD+ <=> 4-Methyl-2-oxopentanoate + Ammonia + NADH + H+ (R01088, EC 1.4.1.9). Catalysed by leucine dehydrogenase: ldh_1 (NCTC10697_03144), ldh_2 (NCTC10697_03593).
3-Methyl-2-oxobutanoic acid + Thiamin diphosphate => 2-Methyl-1-hydroxypropyl-ThPP. 3-Methyl-2-oxobutanoic acid + Thiamin diphosphate <=> 2-Methyl-1-hydroxypropyl-ThPP + CO2 (R07599, EC 1.2.4.4). Catalysed by 2-oxoisovalerate dehydrogenase E1 component subunit alpha: bkdA1; 2-oxoisovalerate dehydrogenase E1 component subunit beta: bkdA2.
2-Methyl-1-hydroxypropyl-ThPP + Enzyme N6-(lipoyl)lysine <=> [Dihydrolipoyllysine-residue (2-methylpropanoyl)transferase] S-(2-methylpropanoyl)dihydrolipoyllysine + Thiamin diphosphate (R07600, EC 1.2.4.4). Catalysed by 2-oxoisovalerate dehydrogenase E1 component subunit alpha: bkdA1; 2-oxoisovalerate dehydrogenase E1 component subunit beta: bkdA2.
(S)-3-Methyl-2-oxopentanoic acid + Thiamin diphosphate => 2-Methyl-1-hydroxybutyl-ThPP. (S)-3-Methyl-2-oxopentanoic acid + Thiamin diphosphate <=> 2-Methyl-1-hydroxybutyl-ThPP + CO2 (R07603, EC 1.2.4.4). Catalysed by 2-oxoisovalerate dehydrogenase E1 component subunit alpha: bkdA1; 2-oxoisovalerate dehydrogenase E1 component subunit beta: bkdA2.
Enzyme N6-(lipoyl)lysine + 2-Methyl-1-hydroxybutyl-ThPP => [Dihydrolipoyllysine-residue (2-methylpropanoyl)transferase] S-(2-methylbutanoyl)dihydrolipoyllysine + Thiamin diphosphate. 2-Methyl-1-hydroxybutyl-ThPP + Enzyme N6-(lipoyl)lysine <=> [Dihydrolipoyllysine-residue (2-methylpropanoyl)transferase] S-(2-methylbutanoyl)dihydrolipoyllysine + Thiamin diphosphate (R07604, EC 1.2.4.4). Catalysed by 2-oxoisovalerate dehydrogenase E1 component subunit alpha: bkdA1; 2-oxoisovalerate dehydrogenase E1 component subunit beta: bkdA2.
[Dihydrolipoyllysine-residue (2-methylpropanoyl)transferase] S-(2-methylbutanoyl)dihydrolipoyllysine => (S)-2-Methylbutanoyl-CoA + Enzyme N6-(dihydrolipoyl)lysine. (S)-2-Methylbutanoyl-CoA + Enzyme N6-(dihydrolipoyl)lysine <=> CoA + [Dihydrolipoyllysine-residue (2-methylpropanoyl)transferase] S-(2-methylbutanoyl)dihydrolipoyllysine (R03174, EC 2.3.1.168). Catalysed by 2-oxoisovalerate dehydrogenase E2 component (dihydrolipoyl transacylase): bkdB.
(S)-2-Methylbutanoyl-CoA => 2-Methylbut-2-enoyl-CoA. (S)-2-Methylbutanoyl-CoA + Acceptor <=> 2-Methylbut-2-enoyl-CoA + Reduced acceptor (R03172, EC 1.3.8.1, 1.3.8.7). Catalysed by butyryl-CoA dehydrogenase: NCTC10697_01870; acyl-CoA dehydrogenase: NCTC10697_01933, NCTC10697_02328, bbsG.
2-Methylbut-2-enoyl-CoA => (2S,3S)-3-Hydroxy-2-methylbutanoyl-CoA. (2S,3S)-3-Hydroxy-2-methylbutanoyl-CoA <=> 2-Methylbut-2-enoyl-CoA + H2O (R04204, EC 4.2.1.17). Catalysed by enoyl-CoA hydratase: echA8_1 (NCTC10697_01871), echA8_3 (NCTC10697_02068); 3-hydroxyacyl-CoA dehydrogenase / enoyl-CoA hydratase / 3-hydroxybutyryl-CoA epimerase / enoyl-CoA isomerase: fadB (NCTC10697_01330).
(2S,3S)-3-Hydroxy-2-methylbutanoyl-CoA <=> 2-Methylacetoacetyl-CoA. (2S,3S)-3-Hydroxy-2-methylbutanoyl-CoA + NAD+ <=> 2-Methylacetoacetyl-CoA + NADH + H+ (R04203, EC 1.1.1.35). Catalysed by 3-hydroxyacyl-CoA dehydrogenase / enoyl-CoA hydratase / 3-hydroxybutyryl-CoA epimerase / enoyl-CoA isomerase: fadB.
2-Methylacetoacetyl-CoA => Propanoyl-CoA + Acetyl-CoA. Propanoyl-CoA + Acetyl-CoA <=> CoA + 2-Methylacetoacetyl-CoA (R00927, EC 2.3.1.16). Catalysed by acetyl-CoA acyltransferase: fadA_1 (NCTC10697_01331), pcaF_2 (NCTC10697_01828), fadA_2 (NCTC10697_01832).
Acetyl-CoA <=> Acetoacetyl-CoA. 2 Acetyl-CoA <=> CoA + Acetoacetyl-CoA (R00238, EC 2.3.1.16, 2.3.1.9). Catalysed by acetyl-CoA C-acetyltransferase: pcaF_2, fadA_2, thlA1 (NCTC10697_01869), thlA_1 (NCTC10697_01895), bktB (NCTC10697_02607), thlA_2 (NCTC10697_03789), fadI (NCTC10697_03945); acetyl-CoA acyltransferase: fadA_1, pcaF_2, fadA_2.
[Dihydrolipoyllysine-residue (2-methylpropanoyl)transferase] S-(2-methylpropanoyl)dihydrolipoyllysine => 2-Methylpropanoyl-CoA + Enzyme N6-(dihydrolipoyl)lysine. 2-Methylpropanoyl-CoA + Enzyme N6-(dihydrolipoyl)lysine <=> CoA + [Dihydrolipoyllysine-residue (2-methylpropanoyl)transferase] S-(2-methylpropanoyl)dihydrolipoyllysine (R02662, EC 2.3.1.168). Catalysed by 2-oxoisovalerate dehydrogenase E2 component (dihydrolipoyl transacylase): bkdB.
2-Methylpropanoyl-CoA => 2-Methylprop-2-enoyl-CoA. 2-Methylpropanoyl-CoA + Acceptor <=> 2-Methylprop-2-enoyl-CoA + Reduced acceptor (R02661, EC 1.3.8.1, 1.3.8.7). Catalysed by butyryl-CoA dehydrogenase: NCTC10697_01870; acyl-CoA dehydrogenase: NCTC10697_01933, NCTC10697_02328, bbsG.
2-Methylprop-2-enoyl-CoA => (S)-3-Hydroxyisobutyryl-CoA. 2-Methylprop-2-enoyl-CoA + H2O <=> (S)-3-Hydroxyisobutyryl-CoA (R04224, EC 4.2.1.17). Catalysed by enoyl-CoA hydratase: echA8_1, echA8_3; 3-hydroxyacyl-CoA dehydrogenase / enoyl-CoA hydratase / 3-hydroxybutyryl-CoA epimerase / enoyl-CoA isomerase: fadB.
(S)-3-Hydroxyisobutyrate <=> (S)-Methylmalonate semialdehyde. (S)-3-Hydroxyisobutyrate + NAD+ <=> (S)-Methylmalonate semialdehyde + NADH + H+ (R05066, EC 1.1.1.31). Catalysed by 3-hydroxyisobutyrate dehydrogenase: Hgd (NCTC10697_03913).
(S)-Methylmalonate semialdehyde => Methylmalonate. (S)-Methylmalonate semialdehyde + NAD+ + H2O <=> Methylmalonate + NADH + H+ (R03869, EC 1.2.1.3). Catalysed by aldehyde dehydrogenase (NAD+): NCTC10697_02324.
3-Methylcrotonyl-CoA <=> 3-Hydroxyisovaleryl-CoA. 3-Hydroxyisovaleryl-CoA <=> 3-Methylcrotonyl-CoA + H2O (R04137, EC 4.2.1.17). Catalysed by enoyl-CoA hydratase: echA8_1, echA8_3; 3-hydroxyacyl-CoA dehydrogenase / enoyl-CoA hydratase / 3-hydroxybutyryl-CoA epimerase / enoyl-CoA isomerase: fadB.
Acetoacetate <=> Acetoacetyl-CoA. Succinyl-CoA + Acetoacetate <=> Succinate + Acetoacetyl-CoA (R00410, EC 2.8.3.5). Catalysed by 3-oxoacid CoA-transferase subunit A: scoA_1 (NCTC10697_01049), scoA_2 (NCTC10697_01897); 3-oxoacid CoA-transferase subunit B: scoB_1 (NCTC10697_01050), scoB_2 (NCTC10697_01896).
L-Valine <=> 3-Methyl-2-oxobutanoic acid. L-Valine + 2-Oxoglutarate <=> 3-Methyl-2-oxobutanoic acid + L-Glutamate (R01214, EC 2.6.1.42). Catalysed by branched-chain amino acid aminotransferase: ilvE.
L-Valine <=> 3-Methyl-2-oxobutanoic acid. L-Valine + H2O + NAD+ <=> 3-Methyl-2-oxobutanoic acid + Ammonia + NADH + H+ (R01434, EC 1.4.1.9). Catalysed by leucine dehydrogenase: ldh_1, ldh_2.
2-Methyl-3-oxopropanoate => Propanoyl-CoA. 2-Methyl-3-oxopropanoate + CoA + NAD+ <=> Propanoyl-CoA + CO2 + NADH + H+ (R00922, EC 1.2.1.27). Catalysed by malonate-semialdehyde dehydrogenase (acetylating) / methylmalonate-semialdehyde dehydrogenase: mmsA_1 (NCTC10697_01801), mmsA_2 (NCTC10697_03914), mmsA_3 (NCTC10697_03927).
L-Isoleucine <=> (S)-3-Methyl-2-oxopentanoic acid. L-Isoleucine + 2-Oxoglutarate <=> (S)-3-Methyl-2-oxopentanoic acid + L-Glutamate (R02199, EC 2.6.1.42). Catalysed by branched-chain amino acid aminotransferase: ilvE.
L-3-Aminoisobutanoate <=> (S)-Methylmalonate semialdehyde. L-Alanine + (S)-Methylmalonate semialdehyde <=> Pyruvate + L-3-Aminoisobutanoate (R04187, EC 2.6.1.18). Catalysed by beta-alanine--pyruvate transaminase: NCTC10697_03928.

Modules complete in this genome:
Leucine degradation, leucine => acetoacetate + acetyl-CoA (M00036)
